Quorum sensing - Melaminivora jejuensis
KEGG pathway mje02024
Organism: Melaminivora jejuensis (Prokaryotes > Bacteria > Betaproteobacteria > Melaminivora)
Derived from the reference map by orthology, which does not show that the pathway is active here.
Class: Cellular Processes > Cellular community - prokaryotes

[Interactions and regulation (reference wiring, genes placed by orthology)]
  LVC68_09940 [qseC] activates LVC68_09935 [qseB] by phosphorylation.
  LVC68_09935 [qseB] induces expression of flhD and flhC.

[Genes]
  hfq (LVC68_10760): RNA chaperone Hfq [K03666]
  trpE (LVC68_01740): anthranilate synthase component I [K01657; EC 4.1.3.27]
  LVC68_01750: aminodeoxychorismate/anthranilate synthase component II [K01658; EC 4.1.3.27]
  LVC68_03105: 3-deoxy-7-phosphoheptulonate synthase [K01626; EC 2.5.1.54]
  LVC68_16865: 3-deoxy-7-phosphoheptulonate synthase [K01626; EC 2.5.1.54]
  LVC68_09940: ATP-binding protein [K07645; EC 2.7.13.3]
  LVC68_09935: response regulator transcription factor [K07666]
  flhD (LVC68_05185): flagellar transcriptional regulator FlhD [K02403]
  flhC (LVC68_05180): flagellar transcriptional regulator FlhC [K02402]
  LVC68_08760: ABC transporter substrate-binding protein [K02055]
  LVC68_08770: ABC transporter permease [K02053]
  LVC68_08765: ABC transporter permease [K02054]
  LVC68_08755: ABC transporter ATP-binding protein [K02052]
  LVC68_00680: ABC transporter substrate-binding protein [K01999]
  LVC68_00820: ABC transporter substrate-binding protein [K01999]
  LVC68_01020: ABC transporter substrate-binding protein [K01999]
  LVC68_01610: ABC transporter substrate-binding protein [K01999]
  LVC68_01975: branched-chain amino acid ABC transporter substrate-binding protein [K01999]
  LVC68_02195: ABC transporter substrate-binding protein [K01999]
  LVC68_02200: ABC transporter substrate-binding protein [K01999]
  LVC68_04930: ABC transporter substrate-binding protein [K01999]
  LVC68_05045: ABC transporter substrate-binding protein [K01999]
  LVC68_05050: ABC transporter substrate-binding protein [K01999]
  LVC68_05625: branched-chain amino acid ABC transporter substrate-binding protein [K01999]
  LVC68_06165: branched-chain amino acid ABC transporter substrate-binding protein [K01999]
  LVC68_06185: branched-chain amino acid ABC transporter substrate-binding protein [K01999]
  LVC68_06340: branched-chain amino acid ABC transporter substrate-binding protein [K01999]
  LVC68_07700: branched-chain amino acid ABC transporter substrate-binding protein [K01999]
  LVC68_11735: high-affinity branched-chain amino acid ABC transporter substrate-binding protein [K01999]
  LVC68_13670: substrate-binding domain-containing protein [K01999]
  LVC68_00065: ABC transporter substrate-binding protein [K01999]
  LVC68_00685: ABC transporter permease [K01997]
  LVC68_00840: branched-chain amino acid ABC transporter permease [K01997]
  LVC68_01605: branched-chain amino acid ABC transporter permease [K01997]
  LVC68_02210: branched-chain amino acid ABC transporter permease [K01997]
  LVC68_04955: branched-chain amino acid ABC transporter permease [K01997]
  LVC68_05055: branched-chain amino acid ABC transporter permease [K01997]
  LVC68_05535: branched-chain amino acid ABC transporter permease [K01997]
  LVC68_06345: branched-chain amino acid ABC transporter permease [K01997]
  livH (LVC68_11740): high-affinity branched-chain amino acid ABC transporter permease LivH [K01997]
  LVC68_13685: branched-chain amino acid ABC transporter permease [K01997]
  LVC68_00075: branched-chain amino acid ABC transporter permease [K01997]
  LVC68_00835: branched-chain amino acid ABC transporter permease [K01998]
  LVC68_01600: branched-chain amino acid ABC transporter ATP-binding protein/permease [K01995]
  LVC68_02205: branched-chain amino acid ABC transporter permease [K01998]
  LVC68_04950: branched-chain amino acid ABC transporter permease [K01998]
  LVC68_05060: branched-chain amino acid ABC transporter permease [K01998]
  LVC68_05540: ABC transporter ATP-binding protein [K01998]
  LVC68_06350: branched-chain amino acid ABC transporter permease [K01998]
  LVC68_11745: high-affinity branched-chain amino acid ABC transporter permease LivM [K01998]
  LVC68_13200: ABC transporter ATP-binding protein [K01995]
  LVC68_13690: branched-chain amino acid ABC transporter permease [K01998]
  LVC68_00070: branched-chain amino acid ABC transporter permease [K01998]
  LVC68_00830: ABC transporter ATP-binding protein [K01995]
  LVC68_02215: ABC transporter ATP-binding protein [K01995]
  LVC68_04945: ABC transporter ATP-binding protein [K01995]
  LVC68_05035: ABC transporter ATP-binding protein [K01995]
  LVC68_05545: ABC transporter ATP-binding protein [K01995]
  LVC68_06355: ABC transporter ATP-binding protein [K01995]
  livG (LVC68_11750): high-affinity branched-chain amino acid ABC transporter ATP-binding protein LivG [K01995]
  LVC68_13675: ABC transporter ATP-binding protein [K01995]
  LVC68_00080: ABC transporter ATP-binding protein [K01995]
  LVC68_00695: ABC transporter ATP-binding protein [K01996]
  LVC68_00825: ABC transporter ATP-binding protein [K01996]
  LVC68_01595: ABC transporter ATP-binding protein [K01996]
  LVC68_02190: ABC transporter ATP-binding protein [K01996]
  LVC68_04940: ABC transporter ATP-binding protein [K01996]
  LVC68_05040: ABC transporter ATP-binding protein [K01996]
  LVC68_05550: ABC transporter ATP-binding protein [K01996]
  LVC68_06360: ABC transporter ATP-binding protein [K01996]
  LVC68_11755: ABC transporter ATP-binding protein [K01996]
  LVC68_13680: ABC transporter ATP-binding protein [K01996]
  LVC68_00060: ABC transporter ATP-binding protein [K01996]
  LVC68_01985: AMP-binding protein [K01897; EC 6.2.1.3]
  LVC68_02220: AMP-binding protein [K01897; EC 6.2.1.3]
  LVC68_04905: AMP-binding protein [K01897; EC 6.2.1.3]
  LVC68_04935: long-chain fatty acid--CoA ligase [K01897; EC 6.2.1.3]
  LVC68_08830: AMP-binding protein [K01897; EC 6.2.1.3]
  LVC68_09000: long-chain fatty acid--CoA ligase [K01897; EC 6.2.1.3]
  LVC68_16340: long-chain-fatty-acid--CoA ligase [K01897; EC 6.2.1.3]
  LVC68_00035: AMP-binding protein [K01897; EC 6.2.1.3]
  LVC68_00055: AMP-binding protein [K01897; EC 6.2.1.3]
  LVC68_07180: Crp/Fnr family transcriptional regulator [K10914]
  LVC68_14385: Crp/Fnr family transcriptional regulator [K10914]
  LVC68_02235: Crp/Fnr family transcriptional regulator [K10914]
  ribD (LVC68_11415): bifunctional diaminohydroxyphosphoribosylaminopyrimidine deaminase/5-amino-6-(5-phosphoribosylamino)uracil reductase RibD [K11752; EC 3.5.4.26, 1.1.1.193]
  LVC68_06140: TolC family protein [K18139]
  LVC68_15325: efflux transporter outer membrane subunit [K18139]
  LVC68_02625: ABC transporter substrate-binding protein [K02035]
  LVC68_04280: ABC transporter substrate-binding protein [K02035]
  LVC68_13765: ABC transporter substrate-binding protein [K02035]
  LVC68_15835: ABC transporter substrate-binding protein [K02035]
  LVC68_04300: ABC transporter permease [K02033]
  LVC68_13760: ABC transporter permease [K02033]
  LVC68_04295: ABC transporter permease [K02034]
  LVC68_13750: ABC transporter permease [K02034]
  LVC68_04290: ABC transporter ATP-binding protein [K02031]
  LVC68_13745: ABC transporter ATP-binding protein [K02031]
  LVC68_13740: ATP-binding cassette domain-containing protein [K02032]
  LVC68_04285: ATP-binding cassette domain-containing protein [K02032]
  yidC (LVC68_15840): membrane protein insertase YidC [K03217]
  secE (LVC68_15390): preprotein translocase subunit SecE [K03073]
  secG (LVC68_04475): preprotein translocase subunit SecG [K03075]
  secY (LVC68_01895): preprotein translocase subunit SecY [K03076]
  yajC (LVC68_16105): preprotein translocase subunit YajC [K03210]
  secA (LVC68_13220): preprotein translocase subunit SecA [K03070; EC 7.4.2.8]
  ftsY (LVC68_03575): signal recognition particle-docking protein FtsY [K03110]
  secB (LVC68_03660): protein-export chaperone SecB [K03071]
  ffh (LVC68_03245): signal recognition particle protein [K03106; EC 3.6.5.4]
